protein > degradation > ubiquitin > ubiquitin;hormone metabolism > brassinosteroid > synthesis-degradation > sterols
Chlamydomonas reinhardtii, MapMan bin assignment (MapMan 3, JGI v5.5)

Parent bin: protein > degradation > ubiquitin > ubiquitin;hormone metabolism > brassinosteroid > synthesis-degradation
Child terms with annotated genes: protein > degradation > ubiquitin > ubiquitin;hormone metabolism > brassinosteroid > synthesis-degradation > sterols > SMT2 (1)

protein > degradation > ubiquitin > ubiquitin;hormone metabolism > brassinosteroid > synthesis-degradation > sterols > SMT2 (1):
CHLRE_16g675637v5
